# Pyrimidine metabolism - Tsukamurella sp. PLM1
KEGG pathway tsd00240
Organism: Tsukamurella sp. PLM1 (Prokaryotes > Bacteria > Actinomycetota > Tsukamurella)
Projected from a reference pathway through KEGG orthologs, so not all of it need apply to this organism.
Class: Metabolism > Nucleotide metabolism

[Pyrimidine deoxyribonucleotide biosynthesis, UDP => dTTP (module M00938, complete in this genome)]
1) UDP => dUDP. dUDP + Thioredoxin disulfide + H2O <=> Thioredoxin + UDP (R02018, EC 1.17.4.1). Catalysed by ribonucleoside-diphosphate reductase alpha chain: nrdE2 (MTP03_34590); ribonucleoside-diphosphate reductase beta chain: MTP03_34470.
2) dUDP <=> dUTP. ATP + dUDP <=> ADP + dUTP (R02331, EC 2.7.4.6). Catalysed by nucleoside-diphosphate kinase: ndk (MTP03_16740).
3) dUTP => dUMP. dUTP + H2O <=> dUMP + Diphosphate (R02100, EC 3.6.1.23). Catalysed by dUTP diphosphatase: dut (MTP03_20820).
4) dUMP => dTMP. dUMP + 5,10-Methylenetetrahydrofolate <=> Dihydrofolate + dTMP (R02101, EC 2.1.1.45). Catalysed by thymidylate synthase: thyA (MTP03_19430).
5) dTMP => dTDP. ATP + dTMP <=> ADP + dTDP (R02094, EC 2.7.4.9). Catalysed by dTMP kinase: MTP03_36380.
6) dTDP <=> dTTP. ATP + dTDP <=> ADP + dTTP (R02093, EC 2.7.4.6). Catalysed by nucleoside-diphosphate kinase: ndk.

[Pyrimidine ribonucleotide biosynthesis, UMP => UDP/UTP,CDP/CTP (module M00052, complete in this genome)]
1) UMP <=> UDP. ATP + UMP <=> ADP + UDP (R00158, EC 2.7.4.22). Catalysed by uridylate kinase: pyrH (MTP03_18280).
2) UDP <=> UTP. ATP + UDP <=> ADP + UTP (R00156, EC 2.7.4.6). Catalysed by nucleoside-diphosphate kinase: ndk.
3) UTP => CTP. ATP + UTP + Ammonia <=> ADP + Orthophosphate + CTP (R00571, EC 6.3.4.2). Catalysed by CTP synthase: pyrG (MTP03_26530). Alternatively: ATP + UTP + L-Glutamine + H2O <=> ADP + Orthophosphate + CTP + L-Glutamate (R00573, EC 6.3.4.2). Catalysed by CTP synthase: pyrG.
4) CTP <=> CDP. ATP + CDP <=> ADP + CTP (R00570, EC 2.7.4.6). Catalysed by nucleoside-diphosphate kinase: ndk.

[Deoxyribonucleotide biosynthesis, ADP/GDP/CDP/UDP => dATP/dGTP/dCTP/dUTP (module M00053, complete in this genome)]
1) ADP => dADP. dADP + Thioredoxin disulfide + H2O <=> Thioredoxin + ADP (R02017, EC 1.17.4.1). Catalysed by ribonucleoside-diphosphate reductase alpha chain: nrdE2; ribonucleoside-diphosphate reductase beta chain: MTP03_34470.
2) dADP => dATP. ATP + dADP <=> ADP + dATP (R01137, EC 2.7.4.6). Catalysed by nucleoside-diphosphate kinase: ndk.
3) New starting compound: GDP => dGDP. dGDP + Thioredoxin disulfide + H2O <=> GDP + Thioredoxin (R02019, EC 1.17.4.1). Catalysed by ribonucleoside-diphosphate reductase alpha chain: nrdE2; ribonucleoside-diphosphate reductase beta chain: MTP03_34470.
4) dGDP => dGTP. ATP + dGDP <=> ADP + dGTP (R01857, EC 2.7.4.6). Catalysed by nucleoside-diphosphate kinase: ndk.
5) New starting compound: CDP => dCDP. dCDP + Thioredoxin disulfide + H2O <=> Thioredoxin + CDP (R02024, EC 1.17.4.1). Catalysed by ribonucleoside-diphosphate reductase alpha chain: nrdE2; ribonucleoside-diphosphate reductase beta chain: MTP03_34470.
6) dCDP <=> dCTP. ATP + dCDP <=> ADP + dCTP (R02326, EC 2.7.4.6). Catalysed by nucleoside-diphosphate kinase: ndk.
7) New starting compound: UDP => dUDP. Reaction R02018 (nrdE2, MTP03_34470), as in step 1 of module M00938.
8) dUDP <=> dUTP. Reaction R02331 (ndk), as in step 2 of module M00938.

[De novo pyrimidine biosynthesis, glutamine (+ PRPP) => UMP (module M00051, partly present)]
1) L-Glutamine => Carbamoyl phosphate. 2 ATP + L-Glutamine + HCO3- + H2O <=> 2 ADP + Orthophosphate + L-Glutamate + Carbamoyl phosphate (R00575, EC 6.3.5.5). Catalysed by carbamoyl-phosphate synthase large subunit: carB (MTP03_29340); carbamoyl-phosphate synthase small subunit: carA (MTP03_29350).
2) Carbamoyl phosphate => N-Carbamoyl-L-aspartate. Carbamoyl phosphate + L-Aspartate <=> Orthophosphate + N-Carbamoyl-L-aspartate (R01397, EC 2.1.3.2). Catalysed by aspartate carbamoyltransferase catalytic subunit: pyrB (MTP03_29380).
3) N-Carbamoyl-L-aspartate <=> (S)-Dihydroorotate. (S)-Dihydroorotate + H2O <=> N-Carbamoyl-L-aspartate (R01993, EC 3.5.2.3). Catalysed by dihydroorotase: pyrC (MTP03_29370).
4) (S)-Dihydroorotate <=> Orotate. (S)-Dihydroorotate + Quinone <=> Orotate + Hydroquinone (R01868, EC 1.3.5.2). Catalysed by dihydroorotate dehydrogenase: MTP03_24110.
5) Orotate + 5-Phospho-alpha-D-ribose 1-diphosphate <=> Orotidine 5'-phosphate. Orotidine 5'-phosphate + Diphosphate <=> Orotate + 5-Phospho-alpha-D-ribose 1-diphosphate (R01870, EC 2.4.2.10). Catalysed by orotate phosphoribosyltransferase: pyrE (MTP03_04130).
6) Orotidine 5'-phosphate => UMP. Orotidine 5'-phosphate <=> UMP + CO2 (R00965, EC 4.1.1.23). Catalysed by orotidine-5'-phosphate decarboxylase: pyrF (MTP03_29330).

[Further reactions]
Uracil => UMP. UMP + Diphosphate <=> Uracil + 5-Phospho-alpha-D-ribose 1-diphosphate (R00966, EC 2.4.2.9). Catalysed by uracil phosphoribosyltransferase: upp (MTP03_37350); pyrimidine operon attenuation protein / uracil phosphoribosyltransferase: pyrR (MTP03_29390).
UMP => Uridine. UMP + H2O <=> Uridine + Orthophosphate (R00963, EC 3.1.3.5). Catalysed by 5'-nucleotidase: MTP03_24340; 5'-nucleotidase: nagD (MTP03_04500); 5'/3'-nucleotidase: MTP03_15040.
dUMP => dUDP. ATP + dUMP <=> ADP + dUDP (R02098, EC 2.7.4.9). Catalysed by dTMP kinase: MTP03_36380.
dUMP => Deoxyuridine. dUMP + H2O <=> Deoxyuridine + Orthophosphate (R02102, EC 3.1.3.5). Catalysed by 5'-nucleotidase: MTP03_24340; 5'-nucleotidase: nagD; 5'/3'-nucleotidase: MTP03_15040.
Deoxyuridine <=> Uracil. Deoxyuridine + Orthophosphate <=> Uracil + 2-Deoxy-D-ribose 1-phosphate (R02484, EC 2.4.2.4). Catalysed by thymidine phosphorylase: MTP03_37440.
dTMP => Thymidine. dTMP + H2O <=> Thymidine + Orthophosphate (R01569, EC 3.1.3.5). Catalysed by 5'-nucleotidase: MTP03_24340; 5'-nucleotidase: nagD; 5'/3'-nucleotidase: MTP03_15040.
Thymidine <=> Thymine + 2-Deoxy-D-ribose 1-phosphate. Thymidine + Orthophosphate <=> Thymine + 2-Deoxy-D-ribose 1-phosphate (R01570, EC 2.4.2.4). Catalysed by thymidine phosphorylase: MTP03_37440.
dTTP => dTMP. dTTP + H2O <=> dTMP + Diphosphate (R11323, EC 3.6.1.9, 3.6.1.-). Catalysed by nucleoside triphosphate diphosphatase: MTP03_10110; nucleoside triphosphate pyrophosphatase: maf (MTP03_36730).
UTP => UMP. UTP + H2O <=> UMP + Diphosphate (R00662, EC 3.6.1.9, 3.6.1.-). Catalysed by nucleoside triphosphate diphosphatase: MTP03_10110; nucleoside triphosphate pyrophosphatase: maf.
CTP => CMP. CTP + H2O <=> CMP + Diphosphate (R00515, EC 3.6.1.9, 3.6.1.-). Catalysed by nucleoside triphosphate diphosphatase: MTP03_10110; nucleoside triphosphate pyrophosphatase: maf.
CMP => Cytidine. CMP + H2O <=> Cytidine + Orthophosphate (R00511, EC 3.1.3.5). Catalysed by 5'-nucleotidase: MTP03_24340; 5'-nucleotidase: nagD; 5'/3'-nucleotidase: MTP03_15040.
CMP <=> CDP. ATP + CMP <=> ADP + CDP (R00512, EC 2.7.4.25). Catalysed by CMP/dCMP kinase: cmk (MTP03_26430).
dCMP => Deoxycytidine. dCMP + H2O <=> Deoxycytidine + Orthophosphate (R01664, EC 3.1.3.5). Catalysed by 5'-nucleotidase: MTP03_24340; 5'-nucleotidase: nagD; 5'/3'-nucleotidase: MTP03_15040.
dCMP <=> dCDP. ATP + dCMP <=> ADP + dCDP (R01665, EC 2.7.4.25). Catalysed by CMP/dCMP kinase: cmk.
2'-Deoxy-5-hydroxymethylcytidine-5'-diphosphate => 2'-Deoxy-5-hydroxymethylcytidine-5'-triphosphate. 2'-Deoxy-5-hydroxymethylcytidine-5'-diphosphate + ATP <=> 2'-Deoxy-5-hydroxymethylcytidine-5'-triphosphate + ADP (R00139, EC 2.7.4.6). Catalysed by nucleoside-diphosphate kinase: ndk.
Deoxycytidine => Deoxyuridine. Deoxycytidine + H2O <=> Deoxyuridine + Ammonia (R02485, EC 3.5.4.5). Catalysed by cytidine deaminase: MTP03_37450.
dCTP => dUTP. dCTP + H2O <=> dUTP + Ammonia (R02325, EC 3.5.4.13). Catalysed by dCTP deaminase: dcd (MTP03_03450).
Cytidine => Uridine. Cytidine + H2O <=> Uridine + Ammonia (R01878, EC 3.5.4.5). Catalysed by cytidine deaminase: MTP03_37450.
3'-UMP => Uridine. 3'-UMP + H2O <=> Uridine + Orthophosphate (R01877, EC 3.1.3.6). Catalysed by 5'/3'-nucleotidase: MTP03_15040.
3'-CMP => Cytidine. 3'-CMP + H2O <=> Cytidine + Orthophosphate (R02370, EC 3.1.3.6). Catalysed by 5'/3'-nucleotidase: MTP03_15040.

[Modules complete in this genome]
Pyrimidine ribonucleotide biosynthesis, UMP => UDP/UTP,CDP/CTP (M00052)
Deoxyribonucleotide biosynthesis, ADP/GDP/CDP/UDP => dATP/dGTP/dCTP/dUTP (M00053)
Pyrimidine deoxyribonucleotide biosynthesis, UDP => dTTP (M00938)
